A KEGG organism pathway
Organism: Streptomyces huangiella (Prokaryotes > Bacteria > Actinomycetota > Streptomyces)
Derived from the reference map by orthology, which does not show that the pathway is active here.
Only part of this genome's gene assignments is listed here.

Reactions
  4-Hydroxy-2-oxopentanoate => Pyruvate + Acetaldehyde. Acetaldehyde + Pyruvate <=> 4-Hydroxy-2-oxopentanoate (R00750, EC 4.1.3.39). Catalysed by 4-hydroxy 2-oxovalerate aldolase: ABVG11_26420.
  2-Hydroxy-5-methyl-cis,cis-muconic semialdehyde => 2-Hydroxy-5-methyl-cis,cis-muconate. 2-Hydroxy-5-methyl-cis,cis-muconic semialdehyde + NAD+ + H2O <=> 2-Hydroxy-5-methyl-cis,cis-muconate + NADH + H+ (R05353, EC 1.2.1.85). Catalysed by aminomuconate-semialdehyde/2-hydroxymuconate-6-semialdehyde dehydrogenase: ABVG11_34590.

Name of this pathway: Xylene degradation - Streptomyces huangiella
KEGG pathway shug00622
Class: Metabolism > Xenobiotics biodegradation and metabolism
